Uracil degradation via oxidative pathway in Mumia zhuanghuii

Class: Pyrimidine metabolism. Proteins placed by automatic annotation (unreviewed entries).

Sub-pathway: malonate and urea from uracil
Step 2 of 3: barbiturase (EC 3.5.2.1). Genes: FHE65_05605 (A0A5C4MBN5), FE697_010540 (A0A5Q6RXB3)
  barbiturate + H2O = 3-oxo-3-ureidopropanoate [RHEA:18653]
